Organism: Hymenobacter gummosus. Proteins placed by automatic annotation (unreviewed entries).

Sub-pathway: L-glutamate from L-proline
Step 2 of 2: L-glutamate gamma-semialdehyde dehydrogenase (EC 1.2.1.88). Genes: pruA (EJV47_10020, A0A3S0H800)
  L-glutamate 5-semialdehyde + NAD(+) + H2O = L-glutamate + NADH + 2 H(+) [RHEA:30235]

Pathway: L-proline degradation into L-glutamate (amino-acid degradation) in Hymenobacter gummosus.
